Clusters of the STRING functional association network
Organism: Cellulophaga baltica 18

Histidine biosynthesis: hisI, hisF, hisA, hisH, hisB, hisG
Glutamine family amino acid biosynthetic process, and FAD-linked oxidoreductase-like: AIZ40564.1, AIZ40565.1, AIZ40566.1, argC, proC, AIZ40569.1, proA, proB, AIZ40572.1, argB, AIZ40573.1, argH, AIZ41632.1, rocD, AIZ43148.1
Arginine biosynthesis: AIZ40565.1, argC, AIZ40572.1, argB, argH
Ribosome: rpsT, rplQ, rpoA, rpsD, rpsK, rpsM, infA, secY, rplO, rpmD, rpsE, rplR, rplF, rpsH, rpsN, rplE, rplX, rplN, rpsQ, rpmC, rplP, rpsC, rplV, rpsS, rplB, rplW, rplD, rplC, rpsJ, fusA, rpsG, rpsL, rpmA, rplU, rpmF, rplY, rpsP, rpsB, rpsI, rplM, rpsO, rpsU, rplK, rplA, rplJ, rplL, rpmB, rpmG, rplT, rpmI, rplS, rplI, rpsR, rpsF, rpmH, AIZ43309.1
Proline biosynthetic process, and FAD-linked oxidoreductase-like: proC, proA, proB, AIZ41632.1, rocD, AIZ43148.1
Ribosome: rplQ, rpoA, rpsD, rpsK, rpsM, infA, secY, rplO, rpmD, rpsE, rplR, rplF, rpsH, rpsN, rplE, rplX, rplN, rpsQ, rpmC, rplP, rpsC, rplV, rpsS, rplB, rplW, rplD, rplC, rpsJ, fusA, rpsG, rpsL, rpsP, rpsB, rpsI, rplM, rpsO
Nucleoside monophosphate biosynthetic process, and Pyrimidine metabolism: AIZ43617.1, folD, carA, purK, purE, AIZ43626.1, purH, surE, AIZ40549.1, AIZ40630.1, purN, AIZ40826.1, tdk, dut, purD, AIZ41165.1, AIZ41526.1, AIZ41527.1, thyA, pyrE, AIZ41886.1, guaA, AIZ41959.1, purA, AIZ42092.1, AIZ42151.1, pyrB, purC, AIZ42428.1, AIZ42589.1, glyA, ppnP, AIZ42874.1, AIZ43273.1, AIZ43281.1, AIZ43302.1, purL, guaB, pyrD, pyrF, AIZ43524.1
Ribonucleoside monophosphate metabolic process, and Pyrimidine metabolism: AIZ43617.1, folD, carA, purK, purE, AIZ43626.1, purH, surE, AIZ40549.1, AIZ40630.1, purN, AIZ40826.1, purD, pyrE, AIZ41886.1, guaA, AIZ41959.1, purA, AIZ42092.1, AIZ42151.1, pyrB, purC, AIZ42428.1, AIZ42589.1, glyA, ppnP, AIZ42874.1, AIZ43273.1, AIZ43281.1, AIZ43302.1, purL, guaB, pyrD, pyrF, AIZ43524.1
Ribonucleoside monophosphate metabolic process, and Tetrahydrofolate interconversion: AIZ43617.1, folD, carA, purK, purE, purH, surE, AIZ40630.1, purN, AIZ40826.1, purD, pyrE, guaA, AIZ41959.1, purA, pyrB, purC, AIZ42589.1, glyA, AIZ43273.1, AIZ43281.1, AIZ43302.1, purL, guaB, pyrD, AIZ43524.1
Purine nucleoside monophosphate biosynthetic process, and Ribonucleotide catabolic process: AIZ43617.1, folD, purK, purE, purH, surE, purN, AIZ40826.1, purD, guaA, AIZ41959.1, purA, purC, glyA, AIZ43273.1, AIZ43281.1, purL, guaB, AIZ43524.1
IMP metabolic process: AIZ43617.1, folD, purK, purE, purH, purN, AIZ40826.1, purD, purC, glyA, AIZ43281.1, purL, AIZ43524.1
IMP metabolic process: purK, purE, purC, AIZ43281.1, purL, AIZ43524.1
rRNA-binding: infA, secY, rplO, rpmD, rpsE, rplR, rplF, rpsH, rpsN, rplE, rplX, rplN, rpsQ, rpmC, rplP, rpsC, rplV, rpsS, rplB, rplW, rplC
